Bacterial cellulose biosynthesis in Burkholderia reimsis

Class: Glycan metabolism. Proteins placed by automatic annotation (unreviewed entries).

Member: cellulose synthase (UDP-forming) (EC 2.4.1.12). Genes: DPV79_15075 (A0A365QV84)
  [(1->4)-beta-D-glucosyl](n) + UDP-alpha-D-glucose = [(1->4)-beta-D-glucosyl](n+1) + UDP + H(+) [RHEA:19929]
Other members. Genes: DPV79_15045 (A0A365QVE2), DPV79_15055 (A0A365QW29)
